Arginase-1 (ARG1, UniProt Q2KJ64)

Organism: Bos taurus
EC: 3.5.3.1
Copies in the complex: 3

Reactions catalysed
L-Arginine + Water => Ornithine + Urea